# Histidine metabolism - Nocardia otitidiscaviarum
KEGG pathway nod00340
Organism: Nocardia otitidiscaviarum (Prokaryotes > Bacteria > Actinomycetota > Nocardia)
Derived from the reference map by orthology, which does not show that the pathway is active here.
Class: Metabolism > Amino acid metabolism

## Histidine biosynthesis, PRPP => histidine (module M00026, complete in this genome)
(1) 5-Phospho-alpha-D-ribose 1-diphosphate <=> 1-(5-Phospho-D-ribosyl)-ATP. 1-(5-Phospho-D-ribosyl)-ATP + Diphosphate <=> ATP + 5-Phospho-alpha-D-ribose 1-diphosphate (R01071, EC 2.4.2.17). Catalysed by ATP phosphoribosyltransferase: FOH10_12225.
(2) 1-(5-Phospho-D-ribosyl)-ATP => Phosphoribosyl-AMP. 1-(5-Phospho-D-ribosyl)-ATP + H2O <=> Phosphoribosyl-AMP + Diphosphate (R04035, EC 3.6.1.31). Catalysed by phosphoribosyl-ATP pyrophosphohydrolase: FOH10_12220.
(3) Phosphoribosyl-AMP => 5-(5-Phospho-D-ribosylaminoformimino)-1-(5-phosphoribosyl)-imidazole-4-carboxamide. Phosphoribosyl-AMP + H2O <=> 5-(5-Phospho-D-ribosylaminoformimino)-1-(5-phosphoribosyl)-imidazole-4-carboxamide (R04037, EC 3.5.4.19). Catalysed by phosphoribosyl-AMP cyclohydrolase: hisI (FOH10_08885).
(4) 5-(5-Phospho-D-ribosylaminoformimino)-1-(5-phosphoribosyl)-imidazole-4-carboxamide <=> N-(5'-Phospho-D-1'-ribulosylformimino)-5-amino-1-(5''-phospho-D-ribosyl)-4-imidazolecarboxamide (R04640, EC 5.3.1.16). Catalysed by phosphoribosyl isomerase A: priA (FOH10_08870).
(5) N-(5'-Phospho-D-1'-ribulosylformimino)-5-amino-1-(5''-phospho-D-ribosyl)-4-imidazolecarboxamide => D-erythro-1-(Imidazol-4-yl)glycerol 3-phosphate. N-(5'-Phospho-D-1'-ribulosylformimino)-5-amino-1-(5''-phospho-D-ribosyl)-4-imidazolecarboxamide + L-Glutamine <=> D-erythro-1-(Imidazol-4-yl)glycerol 3-phosphate + 1-(5'-Phosphoribosyl)-5-amino-4-imidazolecarboxamide + L-Glutamate (R04558, EC 4.3.2.10). Catalysed by imidazole glycerol-phosphate synthase subunit HisF: hisF (FOH10_08880); imidazole glycerol-phosphate synthase subunit HisH: hisH (FOH10_08855).
(6) D-erythro-1-(Imidazol-4-yl)glycerol 3-phosphate => 3-(Imidazol-4-yl)-2-oxopropyl phosphate. D-erythro-1-(Imidazol-4-yl)glycerol 3-phosphate <=> 3-(Imidazol-4-yl)-2-oxopropyl phosphate + H2O (R03457, EC 4.2.1.19). Catalysed by imidazoleglycerol-phosphate dehydratase: hisB (FOH10_08850).
(7) 3-(Imidazol-4-yl)-2-oxopropyl phosphate <=> L-Histidinol phosphate. L-Histidinol phosphate + 2-Oxoglutarate <=> 3-(Imidazol-4-yl)-2-oxopropyl phosphate + L-Glutamate (R03243, EC 2.6.1.9). Catalysed by histidinol-phosphate aminotransferase: FOH10_06945, FOH10_32580, FOH10_08845, hisC (FOH10_30485).
(8) L-Histidinol phosphate => L-Histidinol. L-Histidinol phosphate + H2O <=> L-Histidinol + Orthophosphate (R03013, EC 3.1.3.15). Catalysed by histidinol-phosphatase: hisN (FOH10_04895).
(9) L-Histidinol => L-Histidinal. L-Histidinol + NAD+ <=> L-Histidinal + NADH + H+ (R03012, EC 1.1.1.23). Catalysed by histidinol dehydrogenase: hisD (FOH10_08840).
(10) L-Histidinal => L-Histidine. L-Histidinal + H2O + NAD+ <=> L-Histidine + NADH + H+ (R01163, EC 1.1.1.23). Catalysed by histidinol dehydrogenase: hisD.

## Histidine degradation, histidine => N-formiminoglutamate => glutamate (module M00045, partly present)
(1) L-Histidine => Urocanate. L-Histidine <=> Urocanate + Ammonia (R01168, EC 4.3.1.3). Catalysed by histidine ammonia-lyase: hutH (FOH10_05380).
(2) Urocanate => 4-Imidazolone-5-propanoate. 4-Imidazolone-5-propanoate <=> Urocanate + H2O (R02914, EC 4.2.1.49). Catalysed by urocanate hydratase: FOH10_05385.
(3) 4-Imidazolone-5-propanoate => N-Formimino-L-glutamate. 4-Imidazolone-5-propanoate + H2O <=> N-Formimino-L-glutamate (R02288, EC 3.5.2.7). Catalysed by imidazolonepropionase: FOH10_09020.
(4) N-Formimino-L-glutamate => N-Formyl-L-glutamate. Reaction R02286. No gene is listed for this step.
(5) N-Formyl-L-glutamate => L-Glutamate. Reaction R00525. No gene is listed for this step.

## Ergothioneine biosynthesis, bacteria, histidine => ergothioneine (module M01062, partly present)
(1) L-Glutamate + L-Cysteine => gamma-L-Glutamyl-L-cysteine. ATP + L-Glutamate + L-Cysteine <=> ADP + Orthophosphate + gamma-L-Glutamyl-L-cysteine (R00894, EC 6.3.2.2). Catalysed by glutamate---cysteine ligase: egtA (FOH10_01800).
(2) New starting compound: L-Histidine => Hercynine. L-Histidine + 3 S-Adenosyl-L-methionine + H+ <=> Hercynine + 3 S-Adenosyl-L-homocysteine (R01169, EC 2.1.1.44). Catalysed by L-histidine Nalpha-methyltransferase: egtD (FOH10_01820).
(3) gamma-L-Glutamyl-L-cysteine + Hercynine => gamma-L-Glutamyl-S-(hercyn-2-yl)-L-cysteine S-oxide. Hercynine + gamma-L-Glutamyl-L-cysteine + Oxygen <=> gamma-L-Glutamyl-S-(hercyn-2-yl)-L-cysteine S-oxide + H2O (R11013, EC 1.14.99.50). Catalysed by gamma-glutamyl hercynylcysteine S-oxide synthase: FOH10_01805.
(4) gamma-L-Glutamyl-S-(hercyn-2-yl)-L-cysteine S-oxide => S-(Hercyn-2-yl)-L-cysteine S-oxide. gamma-L-Glutamyl-S-(hercyn-2-yl)-L-cysteine S-oxide + H2O <=> S-(Hercyn-2-yl)-L-cysteine S-oxide + L-Glutamate (R11021, EC 3.5.1.118). Catalysed by gamma-glutamyl hercynylcysteine S-oxide hydrolase: FOH10_01815.
(5) S-(Hercyn-2-yl)-L-cysteine S-oxide => Ergothioneine. Reaction R11023. No gene is listed for this step.

## Further reactions
* Imidazole-4-acetaldehyde => Imidazole-4-acetate. Imidazole-4-acetaldehyde + NAD+ + H2O <=> Imidazole-4-acetate + NADH + H+ (R04065, EC 1.2.1.3). Catalysed by aldehyde dehydrogenase (NAD+): FOH10_29825, FOH10_32775.
* N-Methylhistamine => Methylimidazole acetaldehyde. N-Methylhistamine + H2O + Oxygen <=> Methylimidazole acetaldehyde + Ammonia + Hydrogen peroxide (R04674, EC 1.4.3.4). Catalysed by monoamine oxidase: FOH10_20470, FOH10_13415.

## Modules complete in this genome
* Histidine biosynthesis, PRPP => histidine (M00026)
